Complex: Predicted complex AKAP6-CST9-PCP2-SPANXN3 and others
Organism: Homo sapiens
Complex Portal accession: CPX-22782

Components:
AKAP6 (A-kinase anchor protein 6, UniProt Q13023)
SPANXN3 (Sperm protein associated with the nucleus on the X chromosome N3, UniProt Q5MJ09)
CST9 (Cystatin-9, UniProt Q5W186)
PCP2 (Purkinje cell protein 2 homolog, UniProt Q8IVA1)
TMEM38A (Trimeric intracellular cation channel type A, UniProt Q9H6F2)

hu.MAP: huMAP3_15318.1
Evidence: machine learning method evidence used in automatic assertion (ECO:0008004)